Pathway: Nonribosomal peptide structures - Metabacillus rhizosphaerae
KEGG pathway mrl01054
Organism: Metabacillus rhizosphaerae (Prokaryotes > Bacteria > Bacilli > Metabacillus)
Derived from the reference map by orthology, which does not show that the pathway is active here.
Class: Metabolism > Metabolism of terpenoids and polyketides

## Genes
  WCV66_26085
